UMP biosynthesis via salvage pathway in Secundilactobacillus pentosiphilus

Class: Pyrimidine metabolism. Proteins placed by automatic annotation (unreviewed entries).

Sub-pathway: UMP from uracil
Step 1 of 1: uracil phosphoribosyltransferase (EC 2.4.2.9). Genes: upp (IWT140_01669, A0A1Z5IQI6)
  UMP + diphosphate = 5-phospho-alpha-D-ribose 1-diphosphate + uracil [RHEA:13017]

Sub-pathway: UMP from uridine
Step 1 of 1: uridine/cytidine kinase (EC 2.7.1.48). Genes: udk (IWT140_00288, A0A1Z5IMR1)
  cytidine + ATP = CMP + ADP + H(+) [RHEA:24674]
  uridine + ATP = UMP + ADP + H(+) [RHEA:16825]
